A KEGG organism pathway
Organism: Brevundimonas staleyi (Prokaryotes > Bacteria > Alphaproteobacteria > Brevundimonas)
Projected from a reference pathway through KEGG orthologs, so not all of it need apply to this organism.

[Reaction sequence 1]
(1) Phosphoenolpyruvate + D-Erythrose 4-phosphate => 2-Dehydro-3-deoxy-D-arabino-heptonate 7-phosphate. Phosphoenolpyruvate + D-Erythrose 4-phosphate + H2O <=> 2-Dehydro-3-deoxy-D-arabino-heptonate 7-phosphate + Orthophosphate (R01826, EC 2.5.1.54). Catalysed by 3-deoxy-7-phosphoheptulonate synthase: ACETK8_12565.
(2) 2-Dehydro-3-deoxy-D-arabino-heptonate 7-phosphate => 3-Dehydroquinate. 2-Dehydro-3-deoxy-D-arabino-heptonate 7-phosphate <=> 3-Dehydroquinate + Orthophosphate (R03083, EC 4.2.3.4). Catalysed by 3-dehydroquinate synthase: aroB (ACETK8_08670).
(3) 3-Dehydroquinate <=> 3-Dehydroshikimate. 3-Dehydroquinate <=> 3-Dehydroshikimate + H2O (R03084, EC 4.2.1.10). Catalysed by 3-dehydroquinate dehydratase II: aroQ (ACETK8_09525).
(4) 3-Dehydroshikimate <=> Shikimate. Shikimate + NADP+ <=> 3-Dehydroshikimate + NADPH + H+ (R02413, EC 1.1.1.25). Catalysed by shikimate dehydrogenase: ACETK8_02085.
(5) Shikimate => Shikimate 3-phosphate. ATP + Shikimate <=> ADP + Shikimate 3-phosphate (R02412, EC 2.7.1.71). Catalysed by shikimate kinase: ACETK8_08665.
(6) Shikimate 3-phosphate <=> 5-O-(1-Carboxyvinyl)-3-phosphoshikimate. Phosphoenolpyruvate + Shikimate 3-phosphate <=> Orthophosphate + 5-O-(1-Carboxyvinyl)-3-phosphoshikimate (R03460, EC 2.5.1.19). Catalysed by 3-phosphoshikimate 1-carboxyvinyltransferase: aroA (ACETK8_19140).
(7) 5-O-(1-Carboxyvinyl)-3-phosphoshikimate => Chorismate. 5-O-(1-Carboxyvinyl)-3-phosphoshikimate <=> Chorismate + Orthophosphate (R01714, EC 4.2.3.5). Catalysed by chorismate synthase: aroC (ACETK8_16100).

[Reaction sequence 2]
(1) Chorismate => Anthranilate. Chorismate + Ammonia <=> Anthranilate + Pyruvate + H2O (R00985, EC 4.1.3.27). Catalysed by anthranilate synthase component I: trpE (ACETK8_11525); anthranilate synthase component II: ACETK8_11535. Alternatively: Chorismate + L-Glutamine <=> Anthranilate + Pyruvate + L-Glutamate (R00986, EC 4.1.3.27). Catalysed by anthranilate synthase component I: trpE; anthranilate synthase component II: ACETK8_11535.
(2) Anthranilate <=> N-(5-Phospho-D-ribosyl)anthranilate. N-(5-Phospho-D-ribosyl)anthranilate + Diphosphate <=> Anthranilate + 5-Phospho-alpha-D-ribose 1-diphosphate (R01073, EC 2.4.2.18). Catalysed by anthranilate phosphoribosyltransferase: trpD (ACETK8_11540).
(3) N-(5-Phospho-D-ribosyl)anthranilate <=> 1-(2-Carboxyphenylamino)-1-deoxy-D-ribulose 5-phosphate (R03509, EC 5.3.1.24). Catalysed by phosphoribosylanthranilate isomerase: ACETK8_04370.
(4) 1-(2-Carboxyphenylamino)-1-deoxy-D-ribulose 5-phosphate <=> Indoleglycerol phosphate. 1-(2-Carboxyphenylamino)-1-deoxy-D-ribulose 5-phosphate <=> Indoleglycerol phosphate + CO2 + H2O (R03508, EC 4.1.1.48). Catalysed by indole-3-glycerol phosphate synthase: trpC (ACETK8_11545).
(5) Indoleglycerol phosphate <=> L-Tryptophan. L-Serine + Indoleglycerol phosphate <=> L-Tryptophan + D-Glyceraldehyde 3-phosphate + H2O (R02722, EC 4.2.1.20). Catalysed by tryptophan synthase alpha chain: trpA (ACETK8_04385); tryptophan synthase beta chain: trpB (ACETK8_04375).

[Further reactions]
* Prephenate => Phenylpyruvate. Prephenate <=> Phenylpyruvate + H2O + CO2 (R01373, EC 4.2.1.51). Catalysed by prephenate dehydratase: ACETK8_12560.
* Phenylpyruvate <=> L-Phenylalanine. L-Phenylalanine + 2-Oxoglutarate <=> Phenylpyruvate + L-Glutamate (R00694, EC 2.6.1.1, 2.6.1.9). Catalysed by aspartate aminotransferase: ACETK8_07420; histidinol-phosphate aminotransferase: hisC (ACETK8_19510).
* 3-(4-Hydroxyphenyl)pyruvate <=> L-Tyrosine. L-Tyrosine + 2-Oxoglutarate <=> 3-(4-Hydroxyphenyl)pyruvate + L-Glutamate (R00734, EC 2.6.1.1, 2.6.1.9). Catalysed by aspartate aminotransferase: ACETK8_07420; histidinol-phosphate aminotransferase: hisC.
* L-Arogenate => L-Phenylalanine. L-Arogenate <=> L-Phenylalanine + H2O + CO2 (R00691, EC 4.2.1.51). Catalysed by prephenate dehydratase: ACETK8_12560.
* Indoleglycerol phosphate <=> Indole. Indoleglycerol phosphate <=> Indole + D-Glyceraldehyde 3-phosphate (R02340, EC 4.2.1.20). Catalysed by tryptophan synthase alpha chain: trpA; tryptophan synthase beta chain: trpB.
* Indole => L-Tryptophan. L-Serine + Indole <=> L-Tryptophan + H2O (R00674, EC 4.2.1.20). Catalysed by tryptophan synthase alpha chain: trpA; tryptophan synthase beta chain: trpB.
* L-Phenylalanine => L-Tyrosine. Tetrahydrobiopterin + L-Phenylalanine + Oxygen <=> Dihydrobiopterin + L-Tyrosine + H2O (R01795, EC 1.14.16.1). Catalysed by phenylalanine-4-hydroxylase: phhA (ACETK8_16035).

This pathway is Phenylalanine, tyrosine and tryptophan biosynthesis - Brevundimonas staleyi.
KEGG pathway bsta00400
Class: Metabolism > Amino acid metabolism

[Modules complete in this genome]
* Shikimate pathway, phosphoenolpyruvate + erythrose-4P => chorismate (M00022)
* Tryptophan biosynthesis, chorismate => tryptophan (M00023)
